Spermidine biosynthesis in Micromonospora siamensis

Class: Amine and polyamine biosynthesis. Proteins placed by automatic annotation (unreviewed entries).

Sub-pathway: spermidine from putrescine
Step 1 of 1: spermidine synthase (EC 2.5.1.16). Genes: speE (GA0074704_0726, A0A1C5GY71)
  S-adenosyl 3-(methylsulfanyl)propylamine + putrescine = S-methyl-5'-thioadenosine + spermidine + H(+) [RHEA:12721]
